MapMan bin: DNA damage response > DNA-protein crosslink (DPC) repair > tyrosyl-DNA phosphodiesterase (TDP1)
Species: Malus domestica
Database: MapMan bin assignment (PLAZA 5.0)
Identifier: 14.10.1
Parent bin: DNA damage response > DNA-protein crosslink (DPC) repair

Genes assigned to this bin (1):
- MD10G1314700
